Organism: Mycolicibacterium cosmeticum. Proteins placed by automatic annotation (unreviewed entries).

Sub-pathway: D-glyceraldehyde 3-phosphate and beta-D-fructose 6-phosphate from D-ribose 5-phosphate and D-xylulose 5-phosphate (non-oxidative stage)
Step 2 of 3: transaldolase (EC 2.2.1.2). Genes: tal (BN977_03355, W9B112)
  D-sedoheptulose 7-phosphate + D-glyceraldehyde 3-phosphate = D-erythrose 4-phosphate + beta-D-fructose 6-phosphate [RHEA:17053]

Sub-pathway: D-ribulose 5-phosphate from D-glucose 6-phosphate (oxidative stage)
Step 1 of 3: glucose-6-phosphate dehydrogenase (NADP(+)) (EC 1.1.1.49); glucose-6-phosphate dehydrogenase [NAD(P)(+)] (EC 1.1.1.363). Genes: zwf (BN977_02049, W9AP48), zwf (BN977_03354, W9BKV0)
  D-glucose 6-phosphate + NADP(+) = 6-phospho-D-glucono-1,5-lactone + NADPH + H(+) [RHEA:15841]
Step 2 of 3: 6-phosphogluconolactonase (EC 3.1.1.31). Genes: pgl (BN977_03352, W9ASP8)
  6-phospho-D-glucono-1,5-lactone + H2O = 6-phospho-D-gluconate + H(+) [RHEA:12556]
Step 3 of 3: phosphogluconate dehydrogenase (NADP(+)-dependent, decarboxylating) (EC 1.1.1.44). Genes: BN977_00125 (W9AIQ3)
  6-phospho-D-gluconate + NADP(+) = D-ribulose 5-phosphate + CO2 + NADPH [RHEA:10116]

Pathway: pentose phosphate pathway (carbohydrate degradation) in Mycolicibacterium cosmeticum.
